4 hydroxyphenylacetate catabolism in Alysiella crassa DSM 2578
Subsystem of EMBL GEMs Alysiella crassa DSM 2578, a genome-scale metabolic model of Alysiella crassa DSM 2578. It holds 5 reactions and 1 gene.
The model file names no subsystems; reactions are grouped by the subsystem or pathway that their identifiers have in BiGG, VMH, KEGG or MetaCyc, so a group may be only a fragment of its pathway.

- FADH2 + O2 + 4-Hydroxyphenylacetate => FAD + H2O + 3-4-Dihydroxyphenylacetate in the cytosol. 4 hydroxyphenylacetate 3 monooxygenase FADH2 (EC 1.14.14.9), no gene assigned.
- O2 + 3-4-Dihydroxyphenylacetate => H+ + 2-Hydroxy-5-carboxymethylmuconate-Semialdehyde in the cytosol. 3 4 dihydroxyphenylacetate 2 3 dioxygenase (EC 1.13.11.15), no gene assigned.
- H+ + 5-Carboxy-2-oxohept-3-enedioate => CO2 + 2-Hydroxyhepta-2-4-dienedioate in the cytosol. 5 carboxy 2 oxohept 3 enedioate decarboxylation, encoded by WP_034295024.1.
- H2O + 2-Hydroxyhepta-2-4-dienedioate => 4-Hydroxy-2-ketopimelate in the cytosol. 2hh24dd hydratase, no gene assigned.
- 4-Hydroxy-2-ketopimelate => Pyruvate + Succinic semialdehyde in the cytosol. 4h2kpi Lyase (EC 4.1.2.52), no gene assigned.